# Tryptophan metabolism - Hydrogenimonas sp. MAG
KEGG pathway hyo00380
Organism: Hydrogenimonas sp. MAG (Prokaryotes > Bacteria > Campylobacterota > Hydrogenimonas)
Derived from the reference map by orthology, which does not show that the pathway is active here.
Class: Metabolism > Amino acid metabolism

## Reactions
* 3-Hydroxyanthranilate => Cinnavalininate. 2 3-Hydroxyanthranilate + 4 Oxygen <=> Cinnavalininate + 2 Superoxide + 2 Hydrogen peroxide + 2 H+ (R02670, EC 1.11.1.21). Catalysed by catalase-peroxidase: NNO_1481.
* 2-Oxoadipate => Glutaryl-CoA. 2-Oxoadipate + CoA + NAD+ <=> Glutaryl-CoA + CO2 + NADH + H+ (R01933, EC 1.2.1.-). Catalysed by dihydrolipoyl dehydrogenase: NNO_1179.
